Fatty acid beta-oxidation in Cardiosporidium cionae

Class: Lipid metabolism. Proteins placed by automatic annotation (unreviewed entries).

Other members. Genes: A0A3S8V2R8
